Influenza A - Astur gentilis (Northern goshawk)
KEGG pathway agen05164
Organism: Astur gentilis (Northern goshawk) (Eukaryotes > Animals > Birds > Accipitriformes)
Genes are placed on KEGG's reference pathway by orthology. The organism may not use every step.
Only part of this genome's gene assignments is listed here.
Class: Human Diseases > Infectious disease: viral

Influenza is a contagious respiratory disease caused by influenza virus infection. Influenza A virus is responsible for both annual seasonal epidemics and periodic worldwide pandemics. Novel strains that cause pandemics arise from avian influenza virus by genetic reassortment among influenza viruses and two surface glycoproteins HA and NA form the basis of serologically distinct virus types. The innate immune system recognizes invaded virus through multiple mechanisms. Viral non-structural NS1 protein is a multifunctional virulence factor that interfere IFN-mediated antiviral response. It inhibits IFN production by blocking activation of transcription factors such as NF-kappa B and IRF3. NS1 further inhibits the activation of IFN-induced antiviral genes. PB1-F2 protein is another virulence factor that induce apoptosis of infected cells, which results in life-threatening bronchiolitis.

## Interactions and regulation (reference wiring, genes placed by orthology)
* DNAJB1 inhibits DNAJC3.
* DNAJC3 inhibits EIF2AK2.
* EIF2AK2 phosphorylates EIF2S1.
* TRIM25 activates RIGI by ubiquitination.
* RIGI activates MAVS.
* MAVS indirectly activates CHUK/IKBKB/IKBKG.
* MAVS activates TRAF3.
* CHUK/IKBKB/IKBKG phosphorylates NFKBIB/NFKBIA.
* NFKBIB/NFKBIA dissociates from NFKB1/RELA.
* NFKB1/RELA induces expression of 126051716 [IL1B], IL6, IL12A/IL12B, CXCL5 group (CXCL5, 126044932 [IL8], 126045009 [IL8], 126045010 [IL8]), 126039775 [CCL5], 126036597 [IFNA] and 126035927 [IFNB] group (126035927 [IFNB], 126035928 [IFNB], 126035929 [IFNB], 126035930 [IFNB], 126035931 [IFNB], 126035932 [IFNB], 126035933 [IFNB], 126035934 [IFNB], 126035935 [IFNB], 126035936 [IFNB], 126035937 [IFNB], 126035938 [IFNB], 126035939 [IFNB], 126035940 [IFNB], 126035941 [IFNB], 126035942 [IFNB], 126035943 [IFNB], 126035944 [IFNB], 126035945 [IFNB], 126035946 [IFNB], 126035947 [IFNB], 126035948 [IFNB], 126035949 [IFNB]).
* TRAF3 activates the complex of TBK1 + IKBKE.
* TLR4 activates TICAM1.
* TICAM1 indirectly activates CHUK/IKBKB/IKBKG.
* TLR7 activates MYD88.
* MYD88 activates IRAK4.
* IRAK4 activates CHUK/IKBKB and CHUK.
* CHUK is linked to IRF7 (relation type not given).
* IRF7 induces expression of 126036597 [IFNA] and 126035927 [IFNB] group.
* CHUK/IKBKB phosphorylates NFKBIB/NFKBIA.
* TLR3 activates TICAM1.
* IFIH1 activates MAVS.
* CALCOCO2 inhibits TBK1.
* 126036597 [IFNA] activates IFNAR1/IFNAR2.
* IFNAR1/IFNAR2 binds JAK1/TYK2.
* JAK1/TYK2 activates STAT1/STAT2 by phosphorylation.
* 126035927 [IFNB] group activates IFNAR1/IFNAR2.
* IFNG activates IFNGR1/IFNGR2.
* IFNGR1/IFNGR2 binds JAK1/JAK2.
* JAK1/JAK2 activates STAT1 by phosphorylation.
* SOCS3 inhibits STAT1/STAT2.
* TNFSF10 activates 126051499 [TNFRSF10A_B].
* 126051499 [TNFRSF10A_B] activates the complex of FADD + TRADD.
* The complex of FADD + TRADD activates CASP8.
* CASP8 activates BID and CASP3.
* BID activates BAK1.
* 126039307 [CASP1] indirectly activates 126051716 [IL1B] and IL18.
* PIK3R1 group (PIK3R1, PIK3R2, PIK3R3, PIK3CD, PIK3CB, PIK3CA) activates Phosphatidylinositol-3,4,5-trisphosphate.
* Phosphatidylinositol-3,4,5-trisphosphate activates AKT2/AKT1/AKT3.
* 126034105 [CIITA] induces expression of 126034976 [MHC2] group (126034976 [MHC2], 126034982 [MHC2], 126034984 [MHC2], 126034989 [MHC2]).
* FASLG activates FAS.
* FAS activates the complex of FADD + TRADD.
* RSAD2 inhibits FDPS.
* APAF1 activates CASP9.
* CASP9 activates CASP3.
* PRKCA indirectly activates RAF1.
* RAF1 activates MAP2K1/MAP2K2 by phosphorylation.
* MAP2K1/MAP2K2 activates MAPK1 by phosphorylation.

## Genes
* FDPS (126040593): farnesyl pyrophosphate synthase [K00787; EC 2.5.1.1, 2.5.1.10]
* PIK3CD (126038725): phosphatidylinositol 4,5-bisphosphate 3-kinase catalytic subunit delta isoform isoform X1 [K00922; EC 2.7.1.153]
* PIK3CB (126039498): phosphatidylinositol 4,5-bisphosphate 3-kinase catalytic subunit beta isoform [K00922; EC 2.7.1.153]
* PIK3CA (126039662): phosphatidylinositol 4,5-bisphosphate 3-kinase catalytic subunit alpha isoform [K00922; EC 2.7.1.153]
* RNASEL (126041549): ribonuclease L [K01165]
* 126048822: trypsin I-P1-like [K01312; EC 3.4.21.4]
* PLG (126039046): plasminogen isoform X1 [K01315; EC 3.4.21.7]
* 126039307: caspase-1-like [K01370; EC 3.4.22.36]
* APAF1 (126034566): apoptotic protease-activating factor [K02084]
* CDK4 (126037403): cyclin-dependent kinase 4 [K02089; EC 2.7.11.22]
* CDK6 (126037800): cyclin-dependent kinase 6 [K02091; EC 2.7.11.22]
* CASP3 (126036926): caspase-3 [K02187; EC 3.4.22.56]
* FADD (126047517): FAS-associated death domain protein [K02373]
* NFKB1 (126044906): LOW QUALITY PROTEIN: nuclear factor NF-kappa-B p105 subunit [K02580]
* NFKBIB (126035312): NF-kappa-B inhibitor beta [K02581]
* PIK3R1 (126035899): phosphatidylinositol 3-kinase regulatory subunit alpha isoform X1 [K02649]
* PIK3R2 (126041847): phosphatidylinositol 3-kinase regulatory subunit beta [K02649]
* PIK3R3 (126041935): phosphatidylinositol 3-kinase regulatory subunit gamma isoform X1 [K02649]
* PRKCA (126043361): protein kinase C alpha type isoform X1 [K02677; EC 2.7.11.13]
* TNFRSF1A (126049002): tumor necrosis factor receptor superfamily member 1A [K03158]
* TRADD (126040297): tumor necrosis factor receptor type 1-associated DEATH domain protein isoform X1 [K03171]
* TRAF3 (126050490): TNF receptor-associated factor 3 isoform X1 [K03174]
* EIF2S1 (126049352): translation initiation factor 2 subunit 1 [K03237]
* RAF1 (126049891): RAF proto-oncogene serine/threonine-protein kinase isoform X1 [K04366; EC 2.7.11.1]
* MAP2K1 (126043484): dual specificity mitogen-activated protein kinase kinase 1 [K04368; EC 2.7.12.2]
* MAP2K2 (126041897): dual specificity mitogen-activated protein kinase kinase 2 [K04369; EC 2.7.12.2]
* MAPK1 (126040843): mitogen-activated protein kinase 1 [K04371; EC 2.7.11.24]
* FASLG (126042346): tumor necrosis factor ligand superfamily member 6 [K04389]
* FAS (126043000): tumor necrosis factor receptor superfamily member 6 [K04390]
* CASP8 (126048220): caspase-8 isoform X1 [K04398; EC 3.4.22.61]
* CASP9 (126041748): caspase-9 isoform X1 [K04399; EC 3.4.22.62]
* JAK2 (126036433): tyrosine-protein kinase JAK2 isoform X1 [K04447; EC 2.7.10.2]
* AKT2 (126036142): RAC-beta serine/threonine-protein kinase [K04456; EC 2.7.11.1]
* AKT1 (126050514): RAC-alpha serine/threonine-protein kinase isoform X1 [K04456; EC 2.7.11.1]
* AKT3 (126051764): RAC-gamma serine/threonine-protein kinase isoform X1 [K04456; EC 2.7.11.1]
* CHUK (126043236): inhibitor of nuclear factor kappa-B kinase subunit alpha isoform X1 [K04467; EC 2.7.11.10]
* CREBBP (126033988): CREB-binding protein isoform X1 [K04498; EC 2.3.1.48]
* EP300 (126047822): histone acetyltransferase p300 [K04498; EC 2.3.1.48]
* 126051716: interleukin 1 beta [K04519]
* IFNG (126034474): interferon gamma [K04687]
* SOCS3 (126043463): suppressor of cytokine signaling 3 [K04696]
* TNFSF10 (126039139): tumor necrosis factor ligand superfamily member 10 [K04721]
* 126051499: tumor necrosis factor receptor superfamily member 10A/B [K04722]
* BID (126047802): BH3 interacting domain death agonist [K04726]
* MYD88 (126037734): myeloid differentiation primary response protein MyD88 [K04729]
* IRAK4 (126044400): interleukin-1 receptor-associated kinase 4 isoform X1 [K04733; EC 2.7.11.1]
* NFKBIA (126049313): NF-kappa-B inhibitor alpha [K04734]
* RELA (126053415): transcription factor p65 [K04735]
* IFNAR1 (126053190): interferon receptor 1 [K05130]
* IFNAR2 (126053191): interferon receptor 2 [K05131]
* IFNGR1 (126038997): interferon gamma receptor 1 [K05132]
* IFNGR2 (126053194): interferon gamma receptor 2 [K05133]
* TLR3 (126037271): toll-like receptor 3 [K05401]
* TLR7 (126052989): toll-like receptor 7 [K05404]
* IL6 (126037943): interleukin 6 [K05405]
* IL12A (126039801): interleukin-12 subunit alpha [K05406]
* TBK1 (126034369): serine/threonine-protein kinase TBK1 [K05410; EC 2.7.11.10]
* 126036597: interferon epsilon-like [K05414]
* 126035927: interferon-like [K05415]
* 126035928: interferon-like [K05415]
* 126035929: interferon type B-like [K05415]
* 126035930: interferon-like [K05415]
* 126035931: interferon-like [K05415]
* 126035932: interferon-like [K05415]
* 126035933: interferon-like [K05415]
* 126035934: interferon-like [K05415]
* 126035935: interferon-like [K05415]
* 126035936: interferon-like [K05415]
* 126035937: interferon-like [K05415]
* 126035938: interferon-like [K05415]
* 126035939: interferon-like [K05415]
* 126035940: interferon-like [K05415]
* 126035941: interferon-like [K05415]
* 126035942: interferon-like [K05415]
* 126035943: interferon-like [K05415]
* 126035944: interferon-like [K05415]
* 126035945: interferon-like [K05415]
* 126035946: interferon-like [K05415]
* 126035947: interferon-like [K05415]
* 126035948: interferon-like [K05415]
* 126035949: interferon-like [K05415]
* IL12B (126050806): interleukin-12 subunit beta isoform X1 [K05425]
* IL18 (126038210): interleukin 18 [K05482]
* 126043292: actin, cytoplasmic type 5 [K05692]
* ACTG1 (126043469): actin, cytoplasmic 2 [K05692]
* ACTB (126053368): actin, cytoplasmic 1 [K05692]
* TICAM1 (126042192): toll-like receptor adapter molecule 1 [K05842]
* VDAC1 (126050941): voltage-dependent anion channel protein 1 [K05862]
* SLC25A4 (126036924): ADP/ATP translocase 1 [K05863]
* SLC25A31 (126045032): LOW QUALITY PROTEIN: ADP/ATP translocase 4 [K05863]
* SLC25A6 (126053049): ADP/ATP translocase 3 [K05863]
* 126034976: HLA class II histocompatibility antigen, DM beta chain-like isoform X1 [K06752]
* 126034982: class II histocompatibility antigen, B-L beta chain-like isoform X1 [K06752]
* 126034984: HLA class II histocompatibility antigen, DR alpha chain-like isoform X1 [K06752]
* 126034989: class II histocompatibility antigen, M alpha chain [K06752]
* IKBKB (126051568): inhibitor of nuclear factor kappa-B kinase subunit beta isoform X1 [K07209; EC 2.7.11.10]
* IKBKG (126035169): NF-kappa-B essential modulator-like [K07210]
* IKBKE (126052261): inhibitor of nuclear factor kappa-B kinase subunit epsilon isoform X1 [K07211; EC 2.7.11.10]
* RAB11B (126042253): Ras-related protein Rab-11B [K07905]
* 126034105: MHC class II transactivator-like [K08060; EC 2.7.11.1]
* IRF7 (126047183): interferon regulatory factor 7 isoform X1 [K09447]
* DNAJB1 (126042714): DnaJ homolog subfamily B member 1 [K09507]
* DNAJC3 (126045123): DnaJ homolog subfamily C member 3 [K09523]
* TMPRSS2 (126053106): transmembrane protease serine 2 [K09633; EC 3.4.21.122]
* TMPRSS4 (126038410): transmembrane protease serine 4 [K09635; EC 3.4.21.-]
* CXCL5 (126044837): alveolar macrophage chemotactic factor-like [K10030]
* 126044932: interleukin-8-like isoform X1 [K10030]
* 126045009: interleukin-8-like isoform X1 [K10030]
* 126045010: interleukin-8-like [K10030]
* 126043632: protein PML isoform X1 [K10054; EC 2.3.2.-]
* 126043917: protein PML-like isoform X1 [K10054; EC 2.3.2.-]
* CCND3 (126052028): G1/S-specific cyclin-D3 isoform X1 [K10152]
* TLR4 (126052181): toll-like receptor 4 [K10160]
* TRIM25 (126043406): E3 ubiquitin/ISG15 ligase TRIM25 [K10652; EC 2.3.2.27]
* JAK1 (126042376): tyrosine-protein kinase JAK1 isoform X1 [K11217; EC 2.7.10.2]
* TYK2 (126042667): non-receptor tyrosine-protein kinase TYK2 [K11219; EC 2.7.10.2]
* STAT1 (126042725): signal transducer and activator of transcription 1-alpha\/beta isoform X1 [K11220]
* STAT2 (126046516): signal transducer and activator of transcription 2 [K11221]
* 126039775: C-C motif chemokine 5 [K12499]
* RIGI (126036296): antiviral innate immune response receptor RIG-I isoform X1 [K12646; EC 5.6.2.6]
* IFIH1 (126050092): interferon-induced helicase C domain-containing protein 1 isoform X1 [K12647; EC 5.6.2.6]
* MAVS (126034148): mitochondrial antiviral-signaling protein [K12648]
* NLRX1 (126038526): NLR family member X1 isoform X1 [K12653]
* ADAR (126040778): double-stranded RNA-specific adenosine deaminase isoform X1 [K12968; EC 3.5.4.37]
* BAK1 (126052394): Bcl-2 homologous antagonist/killer [K14021]
* NXF1 (126053409): nuclear RNA export factor 1 [K14284]
* NXT2 (126050226): NTF2-related export protein 2 isoform X1 [K14285]
* XPO1 (126038807): exportin-1 isoform X1 [K14290]
* NUP98 (126048234): nuclear pore complex protein Nup98-Nup96 [K14297]
* RAE1 (126045453): mRNA export factor [K14298]
* 126053104: interferon-induced GTP-binding protein Mx [K14754]
* KPNA5 (126045993): importin subunit alpha-6 isoform X1 [K15042]
* KPNA6 (126046977): importin subunit alpha-7 isoform X1 [K15042]
* RSAD2 (126046317): radical S-adenosyl methionine domain-containing protein 2 [K15045]
* HNRNPUL1 (126036607): heterogeneous nuclear ribonucleoprotein U-like protein 1 [K15047]
* EIF2AK2 (126051772): interferon-induced, double-stranded RNA-activated protein kinase isoform X1 [K16195; EC 2.7.11.1]
* PRKCB (126034325): protein kinase C beta type isoform X1 [K19662; EC 2.7.11.13]
* CALCOCO2 (126038326): calcium-binding and coiled-coil domain-containing protein 2 [K21348]
* KPNA1 (126049114): importin subunit alpha-5 [K23940]
